A KEGG organism pathway
Organism: Achromobacter pestifer (Prokaryotes > Bacteria > Betaproteobacteria > Achromobacter)
Genes are placed on KEGG's reference pathway by orthology. The organism may not use every step.

Reaction sequence 1
1) Benzene => Phenol. Benzene + Oxygen + NADH + H+ <=> Phenol + NAD+ + H2O (R10042, EC 1.14.13.244). Catalysed by phenol/toluene 2-monooxygenase (NADH) P3/A3: FOC84_00365; phenol/toluene 2-monooxygenase (NADH) P1/A1: FOC84_00375; phenol/toluene 2-monooxygenase (NADH) P2/A2: FOC84_00370; phenol/toluene 2-monooxygenase (NADH) P4/A4: FOC84_00360; phenol/toluene 2-monooxygenase (NADH) P5/A5: FOC84_00355; phenol/toluene 2-monooxygenase (NADH) P0/A0: FOC84_00380.
2) Phenol => Catechol. Phenol + Oxygen + NADH + H+ <=> Catechol + NAD+ + H2O (R10043, EC 1.14.13.244). Catalysed by phenol/toluene 2-monooxygenase (NADH) P3/A3: FOC84_00365; phenol/toluene 2-monooxygenase (NADH) P1/A1: FOC84_00375; phenol/toluene 2-monooxygenase (NADH) P2/A2: FOC84_00370; phenol/toluene 2-monooxygenase (NADH) P4/A4: FOC84_00360; phenol/toluene 2-monooxygenase (NADH) P5/A5: FOC84_00355; phenol/toluene 2-monooxygenase (NADH) P0/A0: FOC84_00380.

Further reactions
- 2,6-Dichlorohydroquinone => 2-Chloromaleylacetate. 2,6-Dichlorohydroquinone + Oxygen + H2O <=> 2-Chloromaleylacetate + Hydrochloric acid (R05408, EC 1.13.11.-). Catalysed by 2,6-dichloro-p-hydroquinone 1,2-dioxygenase: FOC84_18740.
- 2-Chloromaleylacetate => 2-Maleylacetate. 2-Chloromaleylacetate + NADH <=> 2-Maleylacetate + NAD+ + Cl- (R05355, EC 1.3.1.32). Catalysed by maleylacetate reductase: FOC84_25365.
- Benzene-1,2,4-triol => 2-Maleylacetate. Benzene-1,2,4-triol + Oxygen <=> 2-Maleylacetate (R03891, EC 1.13.11.37). Catalysed by hydroxyquinol 1,2-dioxygenase: FOC84_24825.
- 2,5-Dichloro-carboxymethylenebut-2-en-4-olide => 2,5-Dichloro-4-oxohex-2-enedioate. 2,5-Dichloro-carboxymethylenebut-2-en-4-olide + H2O <=> 2,5-Dichloro-4-oxohex-2-enedioate (R06835, EC 3.1.1.45). Catalysed by carboxymethylenebutenolidase: FOC84_03440, FOC84_03525, FOC84_20140.
- 2,5-Dichloro-4-oxohex-2-enedioate => 2-Chloro-3-oxoadipate. 2,5-Dichloro-4-oxohex-2-enedioate + 2 NADH + 2 H+ <=> 2-Chloro-3-oxoadipate + Hydrochloric acid + 2 NAD+ (R06848, EC 1.3.1.32). Catalysed by maleylacetate reductase: FOC84_25365.
- Chloroacetic acid => Glycolate. Chloroacetic acid + H2O <=> Glycolate + Hydrochloric acid (R05287, EC 3.8.1.3). Catalysed by haloacetate dehalogenase: FOC84_14035.
- cis-2-Chloro-4-carboxymethylenebut-2-en-1,4-olide => 2-Chloromaleylacetate. cis-2-Chloro-4-carboxymethylenebut-2-en-1,4-olide + H2O <=> 2-Chloromaleylacetate (R05511, EC 3.1.1.45). Catalysed by carboxymethylenebutenolidase: FOC84_03440, FOC84_03525, FOC84_20140.
- trans-4-Carboxymethylenebut-2-en-4-olide => 2-Maleylacetate. trans-4-Carboxymethylenebut-2-en-4-olide + H2O <=> 2-Maleylacetate (R06838, EC 3.1.1.45). Catalysed by carboxymethylenebutenolidase: FOC84_03440, FOC84_03525, FOC84_20140.
- 2,4-Dichlorophenoxyacetate => 2,4-Dichlorophenol. 2,4-Dichlorophenoxyacetate + 2-Oxoglutarate + Oxygen <=> 2,4-Dichlorophenol + Glyoxylate + Succinate + CO2 (R05419, EC 1.14.11.-). Catalysed by 2,4-dichlorophenoxyacetate dioxygenase: FOC84_23175.
- 2,4-Dichlorophenol => 3,5-Dichlorocatechol. 2,4-Dichlorophenol + Oxygen + NADPH + H+ <=> 3,5-Dichlorocatechol + NADP+ + H2O (R03997, EC 1.14.13.20). Catalysed by 2,4-dichlorophenol 6-monooxygenase: FOC84_29900.
- 4-Chlorophenoxyacetate => 4-Chlorophenol. 4-Chlorophenoxyacetate + 2-Oxoglutarate + Oxygen <=> 4-Chlorophenol + Glyoxylate + Succinate + CO2 (R05493, EC 1.14.11.-). Catalysed by 2,4-dichlorophenoxyacetate dioxygenase: FOC84_23175.
- 4-Chlorophenol => 4-Chlorocatechol. 4-Chlorophenol + Oxygen + NADPH + H+ <=> 4-Chlorocatechol + NADP+ + H2O (R05441, EC 1.14.13.20). Catalysed by 2,4-dichlorophenol 6-monooxygenase: FOC84_29900.
- 4-Chlorocatechol => 3-Chloro-cis,cis-muconate. 4-Chlorocatechol + Oxygen <=> 3-Chloro-cis,cis-muconate (R04258, EC 1.13.11.1). Catalysed by catechol 1,2-dioxygenase: FOC84_03570, FOC84_30100.
- cis-4-Carboxymethylenebut-2-en-4-olide => 2-Maleylacetate. cis-4-Carboxymethylenebut-2-en-4-olide + H2O <=> 2-Maleylacetate (R03893, EC 3.1.1.45). Catalysed by carboxymethylenebutenolidase: FOC84_03440, FOC84_03525, FOC84_20140.
- 3-Chloro-cis,cis-muconate => Protoanemonin. 3-Chloro-cis,cis-muconate <=> Protoanemonin + Hydrochloric acid + CO2 (R05390, EC 5.5.1.1). Catalysed by muconate cycloisomerase: FOC84_03575.
- Protoanemonin => cis-Acetylacrylate. Protoanemonin + H2O <=> cis-Acetylacrylate (R05510, EC 3.1.1.45). Catalysed by carboxymethylenebutenolidase: FOC84_03440, FOC84_03525, FOC84_20140.
- 4-Chlorocatechol => 5-Chloro-2-hydroxymuconic semialdehyde. 4-Chlorocatechol + Oxygen <=> 5-Chloro-2-hydroxymuconic semialdehyde (R05406, EC 1.13.11.2). Catalysed by catechol 2,3-dioxygenase: FOC84_00340.
- Tetrachlorocatechol => Tetrachloro-cis,cis-muconate. Tetrachlorocatechol + Oxygen <=> Tetrachloro-cis,cis-muconate (R09134, EC 1.13.11.1). Catalysed by catechol 1,2-dioxygenase: FOC84_03570, FOC84_30100.
- 2,3,5-Trichlorodienelactone => 2,3,5-Trichloromaleylacetate. 2,3,5-Trichlorodienelactone + H2O <=> 2,3,5-Trichloromaleylacetate (R09136, EC 3.1.1.45). Catalysed by carboxymethylenebutenolidase: FOC84_03440, FOC84_03525, FOC84_20140.
- 2,3,5-Trichloromaleylacetate => 2,4-Dichloro-3-oxoadipate. 2,3,5-Trichloromaleylacetate + 2 NADH + 2 H+ <=> 2,4-Dichloro-3-oxoadipate + 2 NAD+ + Hydrochloric acid (R09137, EC 1.3.1.32). Catalysed by maleylacetate reductase: FOC84_25365.
- 2,3,5-Trichloromaleylacetate => 2,4-Dichloro-3-oxoadipate. 2,3,5-Trichloromaleylacetate + 2 NADPH + 2 H+ <=> 2,4-Dichloro-3-oxoadipate + 2 NADP+ + Hydrochloric acid (R09138, EC 1.3.1.32). Catalysed by maleylacetate reductase: FOC84_25365.

Name of this pathway: Chlorocyclohexane and chlorobenzene degradation - Achromobacter pestifer
KEGG pathway apes00361
Class: Metabolism > Xenobiotics biodegradation and metabolism

Modules complete in this genome
- Benzene degradation, benzene => catechol (M00548)
